Organism: Solanum tuberosum
Source: MapMan bin assignment (Mercator4 v7, UniTato)

Genes assigned to this bin (1):
- Soltu.DM.01G021490

MapMan bin: 50 > 3 > 7
Identifier: 50.3.7
Parent bin: Enzyme classification > EC_3 hydrolases
